Organism: Olea europaea
Source: MapMan bin assignment (PLAZA 5.0)

Genes assigned to this bin (1):
- Oeu036699.1

MapMan bin: Coenzyme metabolism > tetrapyrrol biosynthesis > 5-aminolevulinic acid formation > glutamate-1-semialdehyde-2,1-aminomutase
Identifier: 7.12.1.4
Parent bin: Coenzyme metabolism > tetrapyrrol biosynthesis > 5-aminolevulinic acid formation
